One subsystem of AGORA2 Tannerella forsythia ATCC 43037, a genome-scale metabolic model of Tannerella forsythia ATCC 43037, version 2.01: 15 reactions and 14 genes.

reaction | equation | compartment | EC | gene rule | PMID
3-deoxy-D-arabino-heptulosonate 7-phosphate synthetase | D-Erythrose 4-phosphate + Water + Phosphoenolpyruvate => 2-Dehydro-3-deoxy-D-arabino-heptonate 7-phosphate + hydrogenphosphate | cytosol | 4.1.2.15 | g.26084.CDS.1612 and unknown genes | -
3-dehydroquinate synthase | 2-Dehydro-3-deoxy-D-arabino-heptonate 7-phosphate => 3-Dehydroquinate + hydrogenphosphate | cytosol | 4.2.3.4 | g.26084.CDS.10 | -
3-dehydroquinate dehydratase, irreversible | 3-Dehydroquinate => 3-Dehydroshikimate + Water | cytosol | 4.2.1.10 | g.26084.CDS.1720 | -
shikimate dehydrogenase | 3-Dehydroshikimate + proton + Nicotinamide adenine dinucleotide phosphate - reduced <=> Nicotinamide adenine dinucleotide phosphate + Shikimate | cytosol | 1.1.1.25 | g.26084.CDS.2453 | -
shikimate kinase | ATP + Shikimate => ADP + proton + Shikimate 5-phosphate | cytosol | 2.7.1.71 | 203275.8.1593_1.peg | -
3-phosphoshikimate 1-carboxyvinyltransferase | Phosphoenolpyruvate + Shikimate 5-phosphate <=> 5-O-(1-Carboxyvinyl)-3-phosphoshikimate + hydrogenphosphate | cytosol | 2.5.1.19 | 203275.8.peg.835 | -
chorismate synthase | 5-O-(1-Carboxyvinyl)-3-phosphoshikimate => chorismate + hydrogenphosphate | cytosol | 4.2.3.5 | 203275.8.1835.peg | -
chorismate mutase | chorismate => Prephenate | cytosol | 5.4.99.5 | 203275.8.1525_10.peg | -
L-arogenate:2-oxoglutarate aminotransferase | L-Arogenate + Oxaloacetate <=> L-aspartate + Prephenate | cytosol | 2.6.1.57 | 203275.8.1511_21.peg or 203275.8.1526_21_16.peg or 203275.8.1526_21_16.peg or 203275.8.2630_21.peg or 203275.8.2633_21.peg | -
prephenate dehydratase | proton + Prephenate => Carbon dioxide + Water + keto-phenylpyruvate | cytosol | 4.2.1.51 | 203275.8.1527_13.peg | -
indolepyruvate ferredoxin oxidoreductase (phenylpyvurate) | Coenzyme A + Oxidized ferredoxin + proton + keto-phenylpyruvate <=> Carbon dioxide + Reduced ferredoxin + phenylacetyl-CoA(4-) | cytosol | 1.2.7.8 | - | -
phenylacetate-CoA ligase | ATP + Coenzyme A + phenylacetate <=> AMP + phenylacetyl-CoA(4-) + Diphosphate | cytosol | 6.2.1.30 | - | -
Phenylalanine Transaminase | 2-Oxoglutarate + L-phenylalanine <=> L-glutamate + keto-phenylpyruvate | cytosol | 2.6.1.1, 2.6.1.42, 2.6.1.5, 2.6.1.57, 2.6.1.58, 2.6.1.9 | 203275.8.1511_21.peg or 203275.8.1526_21_16.peg or 203275.8.1526_21_16.peg or 203275.8.2630_21.peg or 203275.8.2633_21.peg | -
2-hydroxy-6-ketonona-2,4-dienedioic acid hydrolase | Water + 2-Hydroxy-6-oxonona-2,4-diene-1,9-dioate => proton + 2-Oxopent-4-enoate + Succinate | cytosol | 3.7.1.- | g.26084.CDS.2483 | -
2-hydroxy-6-ketononotrienedioate hydrolase | Water + 2-hydroxy-6-ketononatrienedioate => Fumarate + proton + 2-Oxopent-4-enoate | cytosol | 3.7.1.14 | g.26084.CDS.2483 | -

Subsystem: Phenylalanine metabolism